Organism: Rhinopithecus bieti. Proteins placed by automatic annotation (unreviewed entries).

Sub-pathway: S-methyl-5-thio-alpha-D-ribose 1-phosphate from S-methyl-5'-thioadenosine (phosphorylase route)
Step 1 of 1: S-methyl-5'-thioadenosine phosphorylase (EC 2.4.2.28). Genes: MTAP (A0A2K6M614)
  S-methyl-5'-thioadenosine + phosphate = 5-(methylsulfanyl)-alpha-D-ribose 1-phosphate + adenine [RHEA:11852]

Sub-pathway: L-methionine from S-methyl-5-thio-alpha-D-ribose 1-phosphate
Step 1 of 6: S-methyl-5-thioribose-1-phosphate isomerase (EC 5.3.1.23). Genes: MRI1 (A0A2K6KDK7)
  5-(methylsulfanyl)-alpha-D-ribose 1-phosphate = 5-(methylsulfanyl)-D-ribulose 1-phosphate [RHEA:19989]
Step 2 of 6: methylthioribulose 1-phosphate dehydratase (EC 4.2.1.109). Genes: APIP (A0A2K6K7P1)
  5-(methylsulfanyl)-D-ribulose 1-phosphate = 5-methylsulfanyl-2,3-dioxopentyl phosphate + H2O [RHEA:15549]
Step 3 of 6: acireductone synthase (EC 3.1.3.77). Genes: ENOPH1 (A0A2K6L2I6)
  5-methylsulfanyl-2,3-dioxopentyl phosphate + H2O = 1,2-dihydroxy-5-(methylsulfanyl)pent-1-en-3-one + phosphate [RHEA:21700]
Step 5 of 6: acireductone dioxygenase (Ni(2+)-requiring) (EC 1.13.11.53); acireductone dioxygenase (Fe(2+)-requiring) (EC 1.13.11.54). Genes: ADI1 (A0A2K6L5F1)
  1,2-dihydroxy-5-(methylsulfanyl)pent-1-en-3-one + O2 = 3-(methylsulfanyl)propanoate + CO + formate + 2 H(+) [RHEA:14161]
  1,2-dihydroxy-5-(methylsulfanyl)pent-1-en-3-one + O2 = 4-methylsulfanyl-2-oxobutanoate + formate + 2 H(+) [RHEA:24504]

Pathway: L-methionine biosynthesis via salvage pathway (amino-acid biosynthesis) in Rhinopithecus bieti.
